Adaptive Immune System

Organism: Drosophila melanogaster
Source: Reactome R-DME-1280218; GO: adaptive immune response (GO:0002250)

Inferred computationally, by protein orthology, from the curated human pathway; names of forms and residue numbers follow that pathway's proteins.

Part of: Immune System
Sub-pathways:
- Costimulation by the CD28 family
- Class I MHC mediated antigen processing & presentation
- MHC class II antigen presentation
- Rap1 signalling
- B Cell Activation
- Immunoregulatory interactions between a Lymphoid and a non-Lymphoid cell
- TCR signaling

Evidence (PubMed): 21682741, 16551257, 11861602

Genes (sub-pathways included) (319): 14-3-3zeta, 6591, APC10, APC4, APC7, Akt, Ank2, Atg7, Bace, CG10104, CG10254, CG10345, CG11247, CG11275, CG11360, CG11658, CG12069, CG13088, CG13344, CG1440, CG14435, CG15803, CG17019, CG17030, CG17068, CG17134, CG17283, CG17328, CG17385, CG17754, CG1812, CG2218, CG2247, CG2574, CG2617, CG2681, CG2736, CG2924, CG3104, CG31661, CG31741, CG31926, CG31928, CG31960, CG32085, CG32369, CG33128, CG33144, CG3356, CG33969, CG33981, CG3829, CG40006, CG40045, CG41378, CG4238, CG43120, CG4467, CG5087, CG5440, CG5823, CG5849, CG5860, CG5863, CG5961, CG6508, CG6724, CG6966, CG7058, CG7148, CG7220, CG7227, CG7656, CG7694, CG8188, CG9003, CG9427, Caf1-55, CanA-14F, CanA1, CanB2, Cbl, Cdc16, Cdc23, Cdc27, Cdc42, Cdk4, Charon, CtsB, CtsF, CtsL1, CtsL3, CtsL4, Cul1, Cul2, Cul3, Cul5, CycD, Dif, E(z), EloB, EloC, Epac, FBXO11, Fbw5, Fbxl4, Fbxl7, Fkbp12, GILT1, GILT2, GILT3, HERC2, HUWE1, Hakai, Hecw, Herc4, His2Av, His2B, His3, His3.3A, His3.3B, His4, IKKbeta, Iru, ItgaPS4, ItgaPS5, Itgbn, Itpr, Keap1, Kpc1, Kpc2, Ktl, Lis-1, Lpt, Lst8, Ltn1, Mkrn1, Mrgn1, NFAT, Nedd4, Nle, POSH, Pak, Pak3, Patj, Pdk1, Pgcl, Pi3K21B, Pi3K92E, Pka-C1, Pka-C2, Pkc53E, Pkcdelta, Pp2A-29B, Pp2B-14D, Ppa, Prosalpha1, Prosalpha2, Prosalpha3, Prosalpha4, Prosalpha4T1, Prosalpha4T2, Prosalpha5, Prosalpha6, Prosalpha7, Prosbeta1, Prosbeta2, Prosbeta2R1, Prosbeta2R2, Prosbeta3, Prosbeta4, Prosbeta5, Prosbeta5R1, Prosbeta5R2, Prosbeta7, Psa, Pten, REG, RNF220, Rac1, Raf, Rap1, RapGAP1, Rbbp5, Rchy1, Rel, Roc1a, Roc2, RpL40, RpS27A, Rpn1, Rpn11, Rpn12, Rpn13, Rpn2, Rpn3, Rpn5, Rpn6, Rpn7, Rpn8, Rpn9, Rpt1, Rpt2, Rpt3, Rpt4, Rpt5, Rpt6, STUB1, Sar1, Sclp, Sec23, Sec24AB, Sec24CD, Sin1, Skp2, SkpA, Smurf, Snmp1, Snmp2, Stim, Su(dx), Su(z)12, TpnC25D, TpnC4, TpnC41C, TpnC47D, TpnC73F, TppII, Trim9, Trpgamma, Uba1, Uba3, Uba5, Ubc10, Ubc2, Ubc4, Ubc6, Ubc7, Ubc84D, UbcE2H, UbcE2M, Ube3a, Ube4A, Ubi-p5E, Ubi-p63E, Ubr1, Uev1A, Ufl1, Vav, Vhl, a, abo, ari-2, ash2, axed, azot, ben, cact, cathD, crq, ctrip, dbo, dgrn, dl, dnr1, drk, dsb, eff, elgi, emp, escl, for, fs(1)h, fzr, fzy, gus, ida, if, inaC, inaD, kel, key, lmgA, m-cup, mTor, mahj, mew, mib2, mr, mts, mys, ninaD, nompC, nopo, park, pes, poe, rdx, rictor, santa-maria, scb, shtd, sina, sinah, sl, snama, stops, stumps, trbl, trp, trpl, trr, trx, unk, vih, wdb, wds, wech, wrd